Tetrahydrofolate interconversion in Fomitopsis schrenkii

Class: One-carbon metabolism. Proteins placed by automatic annotation (unreviewed entries).

Member: glycine hydroxymethyltransferase (EC 2.1.2.1). Genes: FOMPIDRAFT_1166487 (S8FG54)
  (6R)-5,10-methylene-5,6,7,8-tetrahydrofolate + glycine + H2O = (6S)-5,6,7,8-tetrahydrofolate + L-serine [RHEA:15481]
Member: formate--tetrahydrofolate ligase (EC 6.3.4.3). Genes: FOMPIDRAFT_1126251 (S8DZW3)
  (6S)-5,6,7,8-tetrahydrofolate + formate + ATP = (6R)-10-formyltetrahydrofolate + ADP + phosphate [RHEA:20221]
Other members. Genes: FOMPIDRAFT_1023440 (S8E8Z4), FOMPIDRAFT_1167087 (S8F566)
